Tbc1d12
Organism: Mus musculus (translated from human by orthology)
Evidence: text mining, prediction, high-throughput screens or automatic expansion of pathway diagrams; not curated as such by hand
Identifier: E9QQ68

Text-mined or predicted regulation:
Transcription factors without a cited paper, each regulates transcription of Tbc1d12: Cebpa, Ctcf, E2f1, E2f4, Egr1, Foxa1, Gata3, Hnf4a, Spi1, Stat1, Vdr [PAZAR, DoRothEA confidence D]